A KEGG organism pathway
Organism: Indicator indicator (greater honeyguide) (Eukaryotes > Animals > Birds > other Telluraves)
Genes are placed on KEGG's reference pathway by orthology. The organism may not use every step.
Only part of this genome's gene assignments is listed here.

Genes
  POLE (128975606): DNA polymerase epsilon subunit 1 [K02324; EC 2.7.7.7]
  POLE2 (128981535): DNA polymerase epsilon subunit 2 [K02325; EC 2.7.7.7]
  POLE3 (128976281): DNA polymerase epsilon subunit 3 [K02326; EC 2.7.7.7]
  POLD2 (128980298): DNA polymerase delta subunit 2 [K02328]
  POLB (128978633): DNA polymerase beta [K02330; EC 2.7.7.7, 4.2.99.-]
  POLG (128972334): DNA polymerase gamma 1 [K02332; EC 2.7.7.7]
  POLG2 (128976532): DNA polymerase gamma 2 [K02333]
  POLL (128967839): DNA polymerase lambda [K03512; EC 2.7.7.7, 4.2.99.-]
  UNG (128975788): uracil-DNA glycosylase [K03648; EC 3.2.2.27]
  MPG (128974286): DNA-3-methyladenine glycosylase [K03652; EC 3.2.2.21]
  FEN1 (128974130): flap endonuclease-1 [K04799; EC 3.1.-.-]
  PCNA (128978700): proliferating cell nuclear antigen [K04802]
  PARG (128968215): poly(ADP-ribose) glycohydrolase [K07759; EC 3.2.1.143]
  NEIL1 (128972260): endonuclease VIII-like 1 [K10567; EC 3.2.2.-, 4.2.99.18]
  NEIL2 (128969125): endonuclease VIII-like 2 [K10568; EC 3.2.2.-, 4.2.99.18]
  NEIL3 (128968606): endonuclease VIII-like 3 [K10569; EC 3.2.2.-, 4.2.99.18]
  RFC1 (128968725): replication factor C subunit 1 [K10754]
  RFC4 (128970752): replication factor C subunit 2/4 [K10755]
  RFC2 (128976931): replication factor C subunit 2/4 [K10755]
  RFC3 (128970129): replication factor C subunit 3/5 [K10756]
  RFC5 (128975605): replication factor C subunit 3/5 [K10756]
  NTHL1 (128974500): endonuclease III [K10773; EC 3.2.2.-, 4.2.99.18]
  LIG3 (128976861): DNA ligase 3 [K10776; EC 6.5.1.1]
  PARP3 (128971934): protein mono-ADP-ribosyltransferase 3/4 [K10798; EC 2.4.2.-]
  HMGB1 (128967198): high mobility group protein B1 [K10802]
  TDP1 (128981550): tyrosyl-DNA phosphodiesterase 1 [K10862; EC 3.1.4.-]
  APTX (128979290): aprataxin [K10863; EC 3.6.1.70, 3.6.1.71, 3.6.1.72]
  ADPRS (128977600): poly(ADP-ribose) glycohydrolase ARH3 [K11687; EC 3.2.1.143]
  TDG (128971198): thymine-DNA glycosylase [K20813; EC 3.2.2.29]
  PARP1 (128977790): poly [ADP-ribose] polymerase 1 [K24070; EC 2.4.2.30]

The pathway described above: Base excision repair - Indicator indicator (greater honeyguide)
KEGG pathway iin03410
Class: Genetic Information Processing > Replication and repair

Base excision repair (BER) is the predominant DNA damage repair pathway for the processing of small base lesions, derived from oxidation and alkylation damages. BER is normally defined as DNA repair initiated by lesion-specific DNA glycosylases and completed by either of the two sub-pathways: short-patch BER where only one nucleotide is replaced and long-patch BER where 2-13 nucleotides are replaced. Each sub-pathway of BER relies on the formation of protein complexes that assemble at the site of the DNA lesion and facilitate repair in a coordinated fashion. This process of complex formation appears to provide an increase in specificity and efficiency to the BER pathway, thereby facilitating the maintenance of genome integrity by preventing the accumulation of highly toxic repair intermediates.
